# RNA processing > RNA modification > tRNA methylation > tRNA uridine-methyltransferase (TRM2)

Organism: Spirodela polyrhiza
Source: MapMan bin assignment (PLAZA 5.0)

Genes assigned to this bin (2):
- Spipo21G0028300
- Spipo16G0056000

Identifier: 16.5.7.7
Parent bin: RNA processing > RNA modification > tRNA methylation
